A KEGG organism pathway
Organism: Gemmata sp. SH-PL17 (Prokaryotes > Bacteria > Planctomycetota > Gemmata)
The steps and any description are KEGG's general ones. This genome's genes are matched to them by orthology.

Reactions
  L-Methionine => S-Adenosyl-L-methionine. Orthophosphate + Diphosphate + S-Adenosyl-L-methionine <=> ATP + L-Methionine + H2O (R00177, EC 2.5.1.6). Catalysed by S-adenosylmethionine synthetase: metK (VT84_17510).
  3-Dehydroshikimate => 3,5-Dehydroshikimate. 3-Dehydroshikimate + NADP+ <=> 3,5-Dehydroshikimate + NADPH + H+ (R12885, EC 1.1.1.25). Catalysed by 3-dehydroquinate dehydratase / shikimate dehydrogenase: aroE (VT84_22035).

The pathway described above: Biosynthesis of various plant secondary metabolites - Gemmata sp. SH-PL17
KEGG pathway ges00999
Class: Metabolism > Biosynthesis of other secondary metabolites
